# Cell cycle > mitosis and meiosis > meiotic recombination > meiotic crossover > class I interference-sensitive crossover pathway > SHOC1-PTD heterodimer > SHOC1 endonuclease component (ZIP2)

Organism: Arabidopsis thaliana
Source: MapMan bin assignment (Mercator4 X4, Ensembl Plants 39)

Genes assigned to this bin (1):
- SHOC1 (shortage in chiasmata 1)

Identifier: 13.3.6.5.1.4.2
Parent bin: Cell cycle > mitosis and meiosis > meiotic recombination > meiotic crossover > class I interference-sensitive crossover pathway > SHOC1-PTD heterodimer
